Organism: Corallincola holothuriorum. Proteins placed by automatic annotation (unreviewed entries).

Sub-pathway: lipid IV(A) from (3R)-3-hydroxytetradecanoyl-[acyl-carrier-protein] and UDP-N-acetyl-alpha-D-glucosamine
Step 1 of 6: acyl-[acyl-carrier-protein]--UDP-N-acetylglucosamine O-acyltransferase (EC 2.3.1.129). Genes: lpxA (DU002_13940, A0A368NEG6)
  a (3R)-hydroxyacyl-[ACP] + UDP-N-acetyl-alpha-D-glucosamine = a UDP-3-O-[(3R)-3-hydroxyacyl]-N-acetyl-alpha-D-glucosamine + holo-[ACP] [RHEA:67812]
Step 2 of 6: UDP-3-O-acyl-N-acetylglucosamine deacetylase (EC 3.5.1.108). Genes: lpxC (DU002_09685, A0A368NKN4)
  a UDP-3-O-[(3R)-3-hydroxyacyl]-N-acetyl-alpha-D-glucosamine + H2O = a UDP-3-O-[(3R)-3-hydroxyacyl]-alpha-D-glucosamine + acetate [RHEA:67816]
Step 4 of 6: UDP-2,3-diacylglucosamine diphosphatase (EC 3.6.1.54). Genes: lpxH (DU002_18445, A0A368MZF4)
  UDP-2-N,3-O-bis[(3R)-3-hydroxytetradecanoyl]-alpha-D-glucosamine + H2O = 2-N,3-O-bis[(3R)-3-hydroxytetradecanoyl]-alpha-D-glucosaminyl 1-phosphate + UMP + 2 H(+) [RHEA:25213]
Step 6 of 6: tetraacyldisaccharide 4'-kinase (EC 2.7.1.130). Genes: lpxK (DU002_01045, A0A368NPU4)
  a lipid A disaccharide + ATP = a lipid IVA + ADP + H(+) [RHEA:67840]

Pathway: lipid IV(A) biosynthesis (glycolipid biosynthesis) in Corallincola holothuriorum.
